EMBL GEMs Rhodoferax antarcticus DSM 24876: Glycerophospholipid metabolism (part 1 of 2)
Organism: Rhodoferax antarcticus DSM 24876
189 reactions and 20 genes.
The model file names no subsystems; reactions are grouped by the subsystem or pathway that their identifiers have in BiGG, VMH, KEGG or MetaCyc, so a group may be only a fragment of its pathway.

1. Acyl-(acyl carrier protein):phosphate acyltransferase (C12:0)
   Dodecanoyl-ACP (n-C12:0ACP) + H+ + Phosphate -> Acyl carrier protein + Dodecanoly-phosphate (n-C12:0)  (cytosol)
   Genes: WP_075586410.1 or (WP_075586410.1 and WP_075586414.1)

2. Acyl-phosphate:glycerol-3-phosphate acyltransferase (C12:0)
   Dodecanoly-phosphate (n-C12:0) + Glycerol 3-phosphate -> 1-dodecanoyl-sn-glycerol 3-phosphate + H+ + Phosphate  (cytosol)
   Genes: WP_083634024.1

3. 1-tetradecanoyl-sn-glycerol 3-phosphate O-acyltransferase (n-C12:0), EC 2.3.1.51
   1-dodecanoyl-sn-glycerol 3-phosphate + Dodecanoyl-ACP (n-C12:0ACP) -> Acyl carrier protein + 1,2-didodecanoyl-sn-glycerol 3-phosphate  (cytosol)
   Genes: WP_075585061.1 or WP_075585802.1 or WP_075586295.1

4. CDP-diacylglycerol synthetase (n-C12:0), EC 2.7.7.41
   CTP + H+ + 1,2-didodecanoyl-sn-glycerol 3-phosphate -> CDP-1,2-didodecanoylglycerol + Diphosphate  (cytosol)
   Genes: WP_075585062.1 or WP_075587639.1

5. Phosphatidylglycerol synthase (n-C12:0), EC 2.7.8.5
   CDP-1,2-didodecanoylglycerol + Glycerol 3-phosphate -> CMP + H+ + Phosphatidylglycerophosphate (didodecanoyl, n-C12:0)  (cytosol)
   Genes: WP_075587659.1

6. Phosphatidylglycerol phosphate phosphatase (n-C14:0), EC 3.1.3.27
   H2O + Phosphatidylglycerophosphate (didodecanoyl, n-C12:0) -> Phosphatidylglycerol (didodecanoyl, n-C12:0) + Phosphate  (cytosol)
   Genes: WP_075586152.1

7. Phosphatidylserine syntase (n-C12:0), EC 2.7.8.8
   CDP-1,2-didodecanoylglycerol + L-Serine -> CMP + H+ + Phosphatidylserine (didodecanoyl, n-C12:0)  (cytosol)
   Genes: WP_075587266.1

8. Phosphatidylserine decarboxylase (n-C12:0), EC 4.1.1.65
   H+ + Phosphatidylserine (didodecanoyl, n-C12:0) -> CO2 + Phosphatidylethanolamine (didodecanoyl, n-C12:0)  (cytosol)
   Genes: WP_075585484.1

9. Phosphatidate phosphatase (n-C12:0)
   H2O + 1,2-didodecanoyl-sn-glycerol 3-phosphate -> 1,2-Diacyl-sn-glycerol (didodecanoyl, n-C12:0) + Phosphate  (cytosol)

10. Diacylglycerol kinase (n-C12:0)
   1,2-Diacyl-sn-glycerol (didodecanoyl, n-C12:0) + ATP -> ADP + H+ + 1,2-didodecanoyl-sn-glycerol 3-phosphate  (cytosol)
   Genes: WP_075586607.1

11. Acyl-(acyl carrier protein):phosphate acyltransferase (C14:0)
   H+ + Myristoyl-ACP (n-C14:0ACP) + Phosphate -> Acyl carrier protein + Tetradecanoyl-phosphate (n-C14:0)  (cytosol)
   Genes: WP_075586410.1 or (WP_075586410.1 and WP_075586414.1)

12. Acyl-phosphate:glycerol-3-phosphate acyltransferase (C14:0)
   Glycerol 3-phosphate + Tetradecanoyl-phosphate (n-C14:0) -> 1-tetradecanoyl-sn-glycerol 3-phosphate + H+ + Phosphate  (cytosol)
   Genes: WP_083634024.1

13. 1-tetradecanoyl-sn-glycerol 3-phosphate O-acyltransferase (n-C14:0), EC 2.3.1.51
   1-tetradecanoyl-sn-glycerol 3-phosphate + Myristoyl-ACP (n-C14:0ACP) -> Acyl carrier protein + 1,2-ditetradecanoyl-sn-glycerol 3-phosphate  (cytosol)
   Genes: WP_075585802.1 or WP_075586295.1

14. CDP-diacylglycerol synthetase (n-C14:0), EC 2.7.7.41
   CTP + H+ + 1,2-ditetradecanoyl-sn-glycerol 3-phosphate -> CDP-1,2-ditetradecanoylglycerol + Diphosphate  (cytosol)
   Genes: WP_075585062.1

15. Phosphatidylglycerol synthase (n-C14:0)
   CDP-1,2-ditetradecanoylglycerol + Glycerol 3-phosphate -> CMP + H+ + Phosphatidylglycerophosphate (ditetradecanoyl, n-C14:0)  (cytosol)
   Genes: WP_075587659.1

16. Phosphatidylglycerol phosphate phosphatase (n-C14:0)
   H2O + Phosphatidylglycerophosphate (ditetradecanoyl, n-C14:0) -> Phosphatidylglycerol (ditetradecanoyl, n-C14:0) + Phosphate  (cytosol)
   Genes: WP_075586152.1

17. Phosphatidylserine syntase (n-C14:0)
   CDP-1,2-ditetradecanoylglycerol + L-Serine -> CMP + H+ + Phosphatidylserine (ditetradecanoyl, n-C14:0)  (cytosol)

18. Phosphatidylserine decarboxylase (n-C14:0)
   H+ + Phosphatidylserine (ditetradecanoyl, n-C14:0) -> CO2 + Phosphatidylethanolamine (ditetradecanoyl, n-C14:0)  (cytosol)
   Genes: WP_075585484.1

19. Phosphatidate phosphatase (n-C14:0)
   H2O + 1,2-ditetradecanoyl-sn-glycerol 3-phosphate -> 1,2-Diacyl-sn-glycerol (ditetradecanoyl, n-C14:0) + Phosphate  (cytosol)

20. Diacylglycerol kinase (n-C14:0)
   1,2-Diacyl-sn-glycerol (ditetradecanoyl, n-C14:0) + ATP -> ADP + H+ + 1,2-ditetradecanoyl-sn-glycerol 3-phosphate  (cytosol)
   Genes: WP_075586607.1

21. Acyl-(acyl carrier protein):phosphate acyltransferase (C14:1)
   H+ + Phosphate + Cis-tetradec-7-enoyl-[acyl-carrier protein] (n-C14:1) -> Acyl carrier protein + Tetradecanoyl-phosphate (n-C14:1)  (cytosol)
   Genes: WP_075586410.1 or (WP_075586410.1 and WP_075586414.1)

22. Acyl-phosphate:glycerol-3-phosphate acyltransferase (C14:1)
   Glycerol 3-phosphate + Tetradecanoyl-phosphate (n-C14:1) -> 1-tetradec-7-enoyl-sn-glycerol 3-phosphate + H+ + Phosphate  (cytosol)
   Genes: WP_083634024.1

23. 1-tetradec-7-enoyl-sn-glycerol 3-phosphate O-acyltransferase (n-C14:1), EC 2.3.1.51
   1-tetradec-7-enoyl-sn-glycerol 3-phosphate + Cis-tetradec-7-enoyl-[acyl-carrier protein] (n-C14:1) -> Acyl carrier protein + 1,2-ditetradec-7-enoyl-sn-glycerol 3-phosphate  (cytosol)
   Genes: WP_075585802.1

24. CDP-diacylglycerol synthetase (n-C14:1), EC 2.7.7.41
   CTP + H+ + 1,2-ditetradec-7-enoyl-sn-glycerol 3-phosphate -> CDP-1,2-ditetradec-7-enoylglycerol + Diphosphate  (cytosol)
   Genes: WP_075585062.1

25. Phosphatidylglycerol synthase (n-C14:1)
   CDP-1,2-ditetradec-7-enoylglycerol + Glycerol 3-phosphate -> CMP + H+ + Phosphatidylglycerophosphate (ditetradec-7-enoyl, n-C14:1)  (cytosol)
   Genes: WP_075587659.1

26. Phosphatidylglycerol phosphate phosphatase (n-C14:1)
   H2O + Phosphatidylglycerophosphate (ditetradec-7-enoyl, n-C14:1) -> Phosphatidylglycerol (ditetradec-7-enoyl, n-C14:1) + Phosphate  (cytosol)
   Genes: WP_075586152.1

27. Phosphatidylserine syntase (n-C14:1)
   CDP-1,2-ditetradec-7-enoylglycerol + L-Serine -> CMP + H+ + Phosphatidylserine (ditetradec-7-enoyl, n-C14:1)  (cytosol)

28. Phosphatidylserine decarboxylase (n-C14:1)
   H+ + Phosphatidylserine (ditetradec-7-enoyl, n-C14:1) -> CO2 + Phosphatidylethanolamine (ditetradec-7-enoyl, n-C14:1)  (cytosol)
   Genes: WP_075585484.1

29. Phosphatidate phosphatase (n-C14:1)
   H2O + 1,2-ditetradec-7-enoyl-sn-glycerol 3-phosphate -> 1,2-Diacyl-sn-glycerol (ditetradec-7-enoyl, n-C14:1) + Phosphate  (cytosol)

30. Diacylglycerol kinase (n-C14:1)
   1,2-Diacyl-sn-glycerol (ditetradec-7-enoyl, n-C14:1) + ATP -> ADP + H+ + 1,2-ditetradec-7-enoyl-sn-glycerol 3-phosphate  (cytosol)
   Genes: WP_075586607.1

31. Acyl-(acyl carrier protein):phosphate acyltransferase (C16:0)
   H+ + Palmitoyl-ACP (n-C16:0ACP) + Phosphate -> Acyl carrier protein + Hexadecanoyl-phosphate (n-C16:0)  (cytosol)
   Genes: WP_075586410.1 or (WP_075586410.1 and WP_075586414.1)

32. Acyl-phosphate:glycerol-3-phosphate acyltransferase (C16:0)
   Glycerol 3-phosphate + Hexadecanoyl-phosphate (n-C16:0) -> 1-hexadecanoyl-sn-glycerol 3-phosphate + H+ + Phosphate  (cytosol)
   Genes: WP_083634024.1

33. 1-hexadecanoyl-sn-glycerol 3-phosphate O-acyltransferase (n-C16:0), EC 2.3.1.51
   1-hexadecanoyl-sn-glycerol 3-phosphate + Palmitoyl-ACP (n-C16:0ACP) -> Acyl carrier protein + 1,2-dihexadecanoyl-sn-glycerol 3-phosphate  (cytosol)
   Genes: WP_075585061.1 or WP_075585802.1 or WP_075586295.1

34. CDP-diacylglycerol synthetase (n-C16:0), EC 2.7.7.41
   CTP + H+ + 1,2-dihexadecanoyl-sn-glycerol 3-phosphate -> CDP-1,2-dihexadecanoylglycerol + Diphosphate  (cytosol)
   Genes: WP_075585062.1 or WP_075587639.1

35. Phosphatidylglycerol synthase (n-C16:0), EC 2.7.8.5
   CDP-1,2-dihexadecanoylglycerol + Glycerol 3-phosphate -> CMP + H+ + Phosphatidylglycerophosphate (dihexadecanoyl, n-C16:0)  (cytosol)
   Genes: WP_075587659.1

36. Phosphatidylglycerol phosphate phosphatase (n-C16:0), EC 3.1.3.27
   H2O + Phosphatidylglycerophosphate (dihexadecanoyl, n-C16:0) -> Phosphatidylglycerol (dihexadecanoyl, n-C16:0) + Phosphate  (cytosol)
   Genes: WP_075586152.1

37. Phosphatidylserine syntase (n-C16:0), EC 2.7.8.8
   CDP-1,2-dihexadecanoylglycerol + L-Serine -> CMP + H+ + Phosphatidylserine (dihexadecanoyl, n-C16:0)  (cytosol)
   Genes: WP_075587266.1

38. Phosphatidylserine decarboxylase (n-C16:0), EC 4.1.1.65
   H+ + Phosphatidylserine (dihexadecanoyl, n-C16:0) -> CO2 + Phosphatidylethanolamine (dihexadecanoyl, n-C16:0)  (cytosol)
   Genes: WP_075585484.1

39. Phosphatidate phosphatase (n-C16:0), EC 3.1.3.4
   H2O + 1,2-dihexadecanoyl-sn-glycerol 3-phosphate -> 1,2-Diacyl-sn-glycerol (dihexadecanoyl, n-C16:0) + Phosphate  (cytosol)

40. Diacylglycerol kinase (n-C16:0), EC 2.7.1.107
   1,2-Diacyl-sn-glycerol (dihexadecanoyl, n-C16:0) + ATP -> ADP + H+ + 1,2-dihexadecanoyl-sn-glycerol 3-phosphate  (cytosol)
   Genes: WP_075586607.1

41. Acyl-(acyl carrier protein):phosphate acyltransferase (C16:1)
   H+ + Cis-hexadec-9-enoyl-[acyl-carrier protein] (n-C16:1) + Phosphate -> Acyl carrier protein + Hexadecanoyl-phosphate (n-C16:1)  (cytosol)
   Genes: WP_075586410.1 or (WP_075586410.1 and WP_075586414.1)

42. Acyl-phosphate:glycerol-3-phosphate acyltransferase (C16:1)
   Glycerol 3-phosphate + Hexadecanoyl-phosphate (n-C16:1) -> 1-hexadec-9-enoyl-sn-glycerol 3-phosphate + H+ + Phosphate  (cytosol)
   Genes: WP_083634024.1

43. 1-hexadec-7-enoyl-sn-glycerol 3-phosphate O-acyltransferase (n-C16:1), EC 2.3.1.51
   1-hexadec-9-enoyl-sn-glycerol 3-phosphate + Cis-hexadec-9-enoyl-[acyl-carrier protein] (n-C16:1) -> Acyl carrier protein + 1,2-dihexadec-9-enoyl-sn-glycerol 3-phosphate  (cytosol)
   Genes: WP_075585061.1 or WP_075585802.1 or WP_075586295.1

44. CDP-diacylglycerol synthetase (n-C16:1), EC 2.7.7.41
   CTP + H+ + 1,2-dihexadec-9-enoyl-sn-glycerol 3-phosphate -> CDP-1,2-dihexadec-9-enoylglycerol + Diphosphate  (cytosol)
   Genes: WP_075585062.1 or WP_075587639.1

45. Phosphatidylglycerol synthase (n-C16:1), EC 2.7.8.5
   CDP-1,2-dihexadec-9-enoylglycerol + Glycerol 3-phosphate -> CMP + H+ + Phosphatidylglycerophosphate (dihexadec-9-enoyl, n-C16:1)  (cytosol)
   Genes: WP_075587659.1

46. Phosphatidylglycerol phosphate phosphatase (n-C16:1), EC 3.1.3.27
   H2O + Phosphatidylglycerophosphate (dihexadec-9-enoyl, n-C16:1) -> Phosphatidylglycerol (dihexadec-9-enoyl, n-C16:1) + Phosphate  (cytosol)
   Genes: WP_075586152.1

47. Phosphatidylserine syntase (n-C16:1), EC 2.7.8.8
   CDP-1,2-dihexadec-9-enoylglycerol + L-Serine -> CMP + H+ + Phosphatidylserine (dihexadec-9-enoyl, n-C16:1)  (cytosol)
   Genes: WP_075587266.1

48. Phosphatidylserine decarboxylase (n-C16:1), EC 4.1.1.65
   H+ + Phosphatidylserine (dihexadec-9-enoyl, n-C16:1) -> CO2 + Phosphatidylethanolamine (dihexadec-9enoyl, n-C16:1)  (cytosol)
   Genes: WP_075585484.1

49. Acyl-(acyl carrier protein):phosphate acyltransferase (C18:0)
   H+ + Octadecanoyl-ACP (n-C18:0ACP) + Phosphate -> Acyl carrier protein + Octadecanoyl-phosphate (n-C18:0)  (cytosol)
   Genes: WP_075586410.1 or (WP_075586410.1 and WP_075586414.1)

50. Acyl-phosphate:glycerol-3-phosphate acyltransferase (C18:0)
   Glycerol 3-phosphate + Octadecanoyl-phosphate (n-C18:0) -> 1-octadecanoyl-sn-glycerol 3-phosphate + H+ + Phosphate  (cytosol)
   Genes: WP_083634024.1

51. 1-octadecanoyl-sn-glycerol 3-phosphate O-acyltransferase (n-C18:0), EC 2.3.1.51
   1-octadecanoyl-sn-glycerol 3-phosphate + Octadecanoyl-ACP (n-C18:0ACP) -> Acyl carrier protein + 1,2-dioctadecanoyl-sn-glycerol 3-phosphate  (cytosol)
   Genes: WP_075585061.1 or WP_075585802.1 or WP_075586295.1

52. CDP-diacylglycerol synthetase (n-C18:0), EC 2.7.7.41
   CTP + H+ + 1,2-dioctadecanoyl-sn-glycerol 3-phosphate -> CDP-1,2-dioctadecanoylglycerol + Diphosphate  (cytosol)
   Genes: WP_075585062.1 or WP_075587639.1

53. Phosphatidylglycerol synthase (n-C18:0), EC 2.7.8.5
   CDP-1,2-dioctadecanoylglycerol + Glycerol 3-phosphate -> CMP + H+ + Phosphatidylglycerophosphate (dioctadecanoyl, n-C18:0)  (cytosol)
   Genes: WP_075587659.1

54. Phosphatidylglycerol phosphate phosphatase (n-C18:0), EC 3.1.3.27
   H2O + Phosphatidylglycerophosphate (dioctadecanoyl, n-C18:0) -> Phosphatidylglycerol (dioctadecanoyl, n-C18:0) + Phosphate  (cytosol)
   Genes: WP_075586152.1

55. Phosphatidylserine syntase (n-C18:0), EC 2.7.8.8
   CDP-1,2-dioctadecanoylglycerol + L-Serine -> CMP + H+ + Phosphatidylserine (dioctadecanoyl, n-C18:0)  (cytosol)
   Genes: WP_075587266.1

56. Phosphatidylserine decarboxylase (n-C18:0), EC 4.1.1.65
   H+ + Phosphatidylserine (dioctadecanoyl, n-C18:0) -> CO2 + Phosphatidylethanolamine (dioctadecanoyl, n-C18:0)  (cytosol)
   Genes: WP_075585484.1

57. Phosphatidate phosphatase (n-C18:0)
   H2O + 1,2-dioctadecanoyl-sn-glycerol 3-phosphate -> 1,2-Diacyl-sn-glycerol (dioctadecanoyl, n-C18:0) + Phosphate  (cytosol)

58. Diacylglycerol kinase (n-C18:0)
   1,2-Diacyl-sn-glycerol (dioctadecanoyl, n-C18:0) + ATP -> ADP + H+ + 1,2-dioctadecanoyl-sn-glycerol 3-phosphate  (cytosol)
   Genes: WP_075586607.1

59. Acyl-(acyl carrier protein):phosphate acyltransferase (C18:1)
   H+ + Cis-octadec-11-enoyl-[acyl-carrier protein] (n-C18:1) + Phosphate -> Acyl carrier protein + Octadecanoyl-phosphate (n-C18:1)  (cytosol)
   Genes: WP_075586410.1 or (WP_075586410.1 and WP_075586414.1)

60. Acyl-phosphate:glycerol-3-phosphate acyltransferase (C18:1)
   Glycerol 3-phosphate + Octadecanoyl-phosphate (n-C18:1) -> 1-octadec-11-enoyl-sn-glycerol 3-phosphate + H+ + Phosphate  (cytosol)
   Genes: WP_083634024.1

61. 1-octadec-7-enoyl-sn-glycerol 3-phosphate O-acyltransferase (n-C18:1), EC 2.3.1.51
   1-octadec-11-enoyl-sn-glycerol 3-phosphate + Cis-octadec-11-enoyl-[acyl-carrier protein] (n-C18:1) -> Acyl carrier protein + 1,2-dioctadec-11-enoyl-sn-glycerol 3-phosphate  (cytosol)
   Genes: WP_075585061.1 or WP_075585802.1 or WP_075586295.1

62. CDP-diacylglycerol synthetase (n-C18:1), EC 2.7.7.41
   CTP + H+ + 1,2-dioctadec-11-enoyl-sn-glycerol 3-phosphate -> CDP-1,2-dioctadec-11-enoylglycerol + Diphosphate  (cytosol)
   Genes: WP_075585062.1 or WP_075587639.1

63. Phosphatidylglycerol synthase (n-C18:1), EC 2.7.8.5
   CDP-1,2-dioctadec-11-enoylglycerol + Glycerol 3-phosphate -> CMP + H+ + Phosphatidylglycerophosphate (dioctadec-11-enoyl, n-C18:1)  (cytosol)
   Genes: WP_075587659.1

64. Phosphatidylglycerol phosphate phosphatase (n-C18:1), EC 3.1.3.27
   H2O + Phosphatidylglycerophosphate (dioctadec-11-enoyl, n-C18:1) -> Phosphatidylglycerol (dioctadec-11-enoyl, n-C18:1) + Phosphate  (cytosol)
   Genes: WP_075586152.1

65. Phosphatidylserine syntase (n-C18:1), EC 2.7.8.8
   CDP-1,2-dioctadec-11-enoylglycerol + L-Serine -> CMP + H+ + Phosphatidylserine (dioctadec-11-enoyl, n-C18:1)  (cytosol)
   Genes: WP_075587266.1

66. Phosphatidylserine decarboxylase (n-C18:1), EC 4.1.1.65
   H+ + Phosphatidylserine (dioctadec-11-enoyl, n-C18:1) -> CO2 + Phosphatidylethanolamine (dioctadec-11-enoyl, n-C18:1)  (cytosol)
   Genes: WP_075585484.1

67. Phosphatidate phosphatase (n-C18:1)
   H2O + 1,2-dioctadec-11-enoyl-sn-glycerol 3-phosphate -> 1,2-Diacyl-sn-glycerol (dioctadec-11-enoyl, n-C18:1) + Phosphate  (cytosol)

68. Diacylglycerol kinase (n-C18:1)
   1,2-Diacyl-sn-glycerol (dioctadec-11-enoyl, n-C18:1) + ATP -> ADP + H+ + 1,2-dioctadec-11-enoyl-sn-glycerol 3-phosphate  (cytosol)
   Genes: WP_075586607.1

69. Diacylglycerol kinase (n-C16:1)
   1,2-Diacyl-sn-glycerol (dihexadec-9-enoyl, n-C16:1) + ATP -> ADP + H+ + 1,2-dihexadec-9-enoyl-sn-glycerol 3-phosphate  (cytosol)
   Genes: WP_075586607.1

70. Glycerophosphodiester phosphodiesterase (Glycerophosphocholine), EC 3.1.4.46
   Sn-Glycero-3-phosphocholine + H2O -> Choline + Glycerol 3-phosphate + H+  (cytosol)
   Genes: WP_075586389.1

71. Glycerol-3-phosphate acyltransferase (C12:0), EC 2.3.1.15
   Dodecanoyl-ACP (n-C12:0ACP) + Glycerol 3-phosphate -> 1-dodecanoyl-sn-glycerol 3-phosphate + Acyl carrier protein  (cytosol)
   Genes: WP_075586410.1

72. Glycerol-3-phosphate acyltransferase (C14:0), EC 2.3.1.15
   Glycerol 3-phosphate + Myristoyl-ACP (n-C14:0ACP) -> 1-tetradecanoyl-sn-glycerol 3-phosphate + Acyl carrier protein  (cytosol)
   Genes: WP_075586410.1

73. Glycerol-3-phosphate acyltransferase (C16:0), EC 2.3.1.15
   Glycerol 3-phosphate + Palmitoyl-ACP (n-C16:0ACP) -> 1-hexadecanoyl-sn-glycerol 3-phosphate + Acyl carrier protein  (cytosol)
   Genes: WP_075586410.1

74. Glycerol-3-phosphate acyltransferase (C16:1), EC 2.3.1.15
   Glycerol 3-phosphate + Cis-hexadec-9-enoyl-[acyl-carrier protein] (n-C16:1) -> 1-hexadec-9-enoyl-sn-glycerol 3-phosphate + Acyl carrier protein  (cytosol)
   Genes: WP_075586410.1

75. Glycerol-3-phosphate acyltransferase (C18:0), EC 2.3.1.15
   Glycerol 3-phosphate + Octadecanoyl-ACP (n-C18:0ACP) -> 1-octadecanoyl-sn-glycerol 3-phosphate + Acyl carrier protein  (cytosol)
   Genes: WP_075586410.1

76. Glycerol-3-phosphate acyltransferase (C18:1), EC 2.3.1.15
   Glycerol 3-phosphate + Cis-octadec-11-enoyl-[acyl-carrier protein] (n-C18:1) -> 1-octadec-11-enoyl-sn-glycerol 3-phosphate + Acyl carrier protein  (cytosol)
   Genes: WP_075586410.1

77. Glycerol-3-phosphate dehydrogenase (NAD), EC 1.1.1.94
   Glycerol 3-phosphate + NAD+ <-> Dihydroxyacetone phosphate + H+ + NADH  (cytosol)
   Genes: WP_075588092.1

78. Glycerol-3-phosphate dehydrogenase (NADP), EC 1.1.1.94
   Dihydroxyacetone phosphate + H+ + NADPH -> Glycerol 3-phosphate + NADP+  (cytosol)
   Genes: WP_075588092.1

79. Glycerophosphodiester phosphodiesterase (Glycerophosphoethanolamine), EC 3.1.4.46
   Sn-Glycero-3-phosphoethanolamine + H2O -> Ethanolamine + Glycerol 3-phosphate + H+  (cytosol)
   Genes: WP_075586389.1

80. Glycerophosphodiester phosphodiesterase (Glycerophosphoserine), EC 3.1.4.46
   Glycerophosphoserine + H2O -> Glycerol 3-phosphate + H+ + L-Serine  (cytosol)
   Genes: WP_075586389.1

81. Glycerophosphodiester phosphodiesterase (Glycerophosphoinositol), EC 3.1.4.44
   Sn-Glycero-3-phospho-1-inositol + H2O -> Glycerol 3-phosphate + H+ + Myo-Inositol  (cytosol)
   Genes: WP_075586389.1

82. Lysophospholipase L2 (2-acylglycerophosphotidate, n-C12:0), EC 3.1.1.5
   2-dodecanoyl-sn-glycerol 3-phosphate + H2O -> Dodecanoate (n-C12:0) + Glycerol 3-phosphate + 2 H+  (cytosol)

83. 2-acyl-glycerophospho-ethanolamine acyltransferase (n-C12:0)
   2-Acyl-sn-glycero-3-phosphoethanolamine (n-C12:0) + ATP + Dodecanoate (n-C12:0) -> AMP + Phosphatidylethanolamine (didodecanoyl, n-C12:0) + Diphosphate  (cytosol)

84. 2-acyl-glycerophospho-glycerol acyltransferase (n-C12:0)
   2-Acyl-sn-glycero-3-phosphoglycerol (n-C12:0) + ATP + Dodecanoate (n-C12:0) -> AMP + Phosphatidylglycerol (didodecanoyl, n-C12:0) + Diphosphate  (cytosol)

85. Lysophospholipase L2 (2-acylglycerophosphotidate, n-C14:0), EC 3.1.1.5
   2-tetradecanoyl-sn-glycerol 3-phosphate + H2O -> Glycerol 3-phosphate + 2 H+ + Tetradecanoate (n-C14:0)  (cytosol)

86. 2-acyl-glycerophospho-ethanolamine acyltransferase (n-C14:0)
   2-Acyl-sn-glycero-3-phosphoethanolamine (n-C14:0) + ATP + Tetradecanoate (n-C14:0) -> AMP + Phosphatidylethanolamine (ditetradecanoyl, n-C14:0) + Diphosphate  (cytosol)

87. 2-acyl-glycerophospho-glycerol acyltransferase (n-C14:0)
   2-Acyl-sn-glycero-3-phosphoglycerol (n-C14:0) + ATP + Tetradecanoate (n-C14:0) -> AMP + Phosphatidylglycerol (ditetradecanoyl, n-C14:0) + Diphosphate  (cytosol)

88. Lysophospholipase L2 (2-acylglycerophosphotidate, n-C14:1), EC 3.1.1.5
   2-tetradec-7-enoyl-sn-glycerol 3-phosphate + H2O -> Glycerol 3-phosphate + 2 H+ + Tetradecenoate (n-C14:1)  (cytosol)

89. 2-acyl-glycerophospho-ethanolamine acyltransferase (n-C14:1)
   2-Acyl-sn-glycero-3-phosphoethanolamine (n-C14:1) + ATP + Tetradecenoate (n-C14:1) -> AMP + Phosphatidylethanolamine (ditetradec-7-enoyl, n-C14:1) + Diphosphate  (cytosol)

90. 2-acyl-glycerophospho-glycerol acyltransferase (n-C14:1)
   2-Acyl-sn-glycero-3-phosphoglycerol (n-C14:1) + ATP + Tetradecenoate (n-C14:1) -> AMP + Phosphatidylglycerol (ditetradec-7-enoyl, n-C14:1) + Diphosphate  (cytosol)

91. Lysophospholipase L2 (2-acylglycerophosphotidate, n-C16:0), EC 3.1.1.5
   2-hexadecanoyl-sn-glycerol 3-phosphate + H2O -> Glycerol 3-phosphate + 2 H+ + Hexadecanoate (n-C16:0)  (cytosol)

92. 2-acyl-glycerophospho-ethanolamine acyltransferase (n-C16:0), EC 2.3.1.40
   2-Acyl-sn-glycero-3-phosphoethanolamine (n-C16:0) + ATP + Hexadecanoate (n-C16:0) -> AMP + Phosphatidylethanolamine (dihexadecanoyl, n-C16:0) + Diphosphate  (cytosol)

93. 2-acyl-glycerophospho-glycerol acyltransferase (n-C16:0)
   2-Acyl-sn-glycero-3-phosphoglycerol (n-C16:0) + ATP + Hexadecanoate (n-C16:0) -> AMP + Phosphatidylglycerol (dihexadecanoyl, n-C16:0) + Diphosphate  (cytosol)

94. Lysophospholipase L2 (2-acylglycerophosphotidate, n-C16:1)
   2-hexadec-9-enoyl-sn-glycerol 3-phosphate + H2O -> Glycerol 3-phosphate + 2 H+ + Hexadecenoate (n-C16:1)  (cytosol)

95. 2-acyl-glycerophospho-ethanolamine acyltransferase (n-C16:1)
   2-Acyl-sn-glycero-3-phosphoethanolamine (n-C16:1) + ATP + Hexadecenoate (n-C16:1) -> AMP + Phosphatidylethanolamine (dihexadec-9enoyl, n-C16:1) + Diphosphate  (cytosol)

96. 2-acyl-glycerophospho-glycerol acyltransferase (n-C16:1)
   2-Acyl-sn-glycero-3-phosphoglycerol (n-C16:1) + ATP + Hexadecenoate (n-C16:1) -> AMP + Phosphatidylglycerol (dihexadec-9-enoyl, n-C16:1) + Diphosphate  (cytosol)

97. Lysophospholipase L2 (2-acylglycerophosphotidate, n-C18:0), EC 3.1.1.5
   2-octadecanoyl-sn-glycerol 3-phosphate + H2O -> Glycerol 3-phosphate + 2 H+ + Octadecanoate (n-C18:0)  (cytosol)

98. 2-acyl-glycerophospho-ethanolamine acyltransferase (n-C18:0), EC 2.3.1.40
   2-Acyl-sn-glycero-3-phosphoethanolamine (n-C18:0) + ATP + Octadecanoate (n-C18:0) -> AMP + Phosphatidylethanolamine (dioctadecanoyl, n-C18:0) + Diphosphate  (cytosol)